1982626.4 (emmamglass/ProbioticsAndWomensHealth): Transport
Organism: Faecalibacillus intestinalis
44 reactions.
The model file names no subsystems; reactions are grouped by the subsystem or pathway that their identifiers have in BiGG, VMH, KEGG or MetaCyc, so a group may be only a fragment of its pathway.

reaction | equation | compartment | EC | gene rule | PMID
Thiamine transport via diffusion (extracellular to periplasm) | Thiamin [extracellular] <-> Thiamin [cytosol] | several | - | - | -
deoxycytidine transport via diffusion (extracellular to periplasm) | Deoxycytidine [extracellular] <-> Deoxycytidine [cytosol] | several | - | - | -
TRANS-RXN0-240.cp | BIOT [extracellular] <-> BIOT [cytosol] | several | - | - | -
Vitamin B6 Transport (Plasma Membrane) | Pyridoxol [extracellular] <-> Pyridoxol [cytosol] | several | - | - | -
Monosaccharide-Transporting Atpase | Thyminose [extracellular] + H2O [extracellular] + ATP [cytosol] -> ADP [cytosol] + Phosphate [cytosol] + H+ [cytosol] + Thyminose [cytosol] | several | 3.6.3.17 | - | -
Trans-Rxnavi-26433.Ce.Brachyexp.2-Deoxyribose_2-Deoxyribose | Thyminose [extracellular] <-> Thyminose [cytosol] | several | - | - | -
cobalt (Co+2) transport via diffusion (extracellular to periplasm) | Co2+ [extracellular] <-> Co2+ [cytosol] | several | - | - | -
Light_rxn_2 | 3 Phosphate [extracellular] + 14 H+ [extracellular] + 3 ADP [cytosol] <-> 3 H2O [cytosol] + 3 ATP [cytosol] + 11 H+ [cytosol] | several | - | - | -
L-tyrosine transport via diffusion (extracellular to periplasm) | L-Tyrosine [extracellular] <-> L-Tyrosine [cytosol] | several | - | - | -
- | L-Glutamate [extracellular] + L-Proline [extracellular] <-> L-Glutamate [cytosol] + L-Proline [cytosol] | several | - | - | -
manganese transport in via permease (no H+) | Mn2+ [extracellular] <-> Mn2+ [cytosol] | several | - | - | -
Nicotinamide Transport | Nicotinamide [extracellular] <-> Nicotinamide [cytosol] | several | - | - | -
Cotransport of L-methionine and H+ | 2 L-Methionine [extracellular] + 2 H+ [extracellular] <-> 2 L-Methionine [cytosol] + 2 H+ [cytosol] | several | - | - | -
TRANS-RXN-227.cm | Citrulline [extracellular] <-> Citrulline [cytosol] | several | - | - | -
Riboflavin permease | Riboflavin [extracellular] <-> Riboflavin [cytosol] | several | - | - | -
sulfate transport exchange via proton symport | Sulfite [extracellular] + H+ [extracellular] <-> H+ [cytosol] + Sulfite [cytosol] | several | - | - | -
Tetrathionate transport in via proton symport | Tetrathionate [extracellular] + H+ [extracellular] <-> Tetrathionate [cytosol] + H+ [cytosol] | several | - | - | -
Cotransport of L-phenylalanine and H+ | 2 L-Phenylalanine [extracellular] + 2 H+ [extracellular] <-> 2 L-Phenylalanine [cytosol] + 2 H+ [cytosol] | several | - | - | -
guanosine transport via diffusion (extracellular to periplasm) | Guanosine [extracellular] <-> Guanosine [cytosol] | several | - | - | -
Nonpolar-Amino-Acid-Transporting Atpase | L-Valine [extracellular] + H2O [extracellular] + ATP [cytosol] -> ADP [cytosol] + Phosphate [cytosol] + H+ [cytosol] + L-Valine [cytosol] | several | 3.6.3.22 | - | -
Oxaloacetate Decarboxylase (na pump) | 2 Na+ [extracellular] + Oxaloacetate [extracellular] + H+ [extracellular] <-> CO2 [cytosol] + Pyruvate [cytosol] + 2 Na+ [cytosol] | several | - | - | -
Folate Transport (Plasma Membrane) | Folate [extracellular] <-> Folate [cytosol] | several | - | - | -
Chloride/Proton Antiport | 2 Cl- [extracellular] + H+ [extracellular] <-> H+ [cytosol] + 2 Cl- [cytosol] | several | - | - | -
Light_rxn_1 | 2 NADPH [cytosol] + O2 [cytosol] + 14 H+ [cytosol] -> 2 H2O [extracellular] + 2 NADP [cytosol] + 12 H+ [extracellular] | several | - | - | -
Tetrathionate Reductase | methymenaquinol 7 [extracellular] + Tetrathionate [extracellular] <-> methylmenaquinone 7 [cytosol] + 2 H2S2O3 [cytosol] | several | - | - | -
Sulfite Reductase (methylmenaquinone) | Sulfite [extracellular] + 3 methymenaquinol 7 [extracellular] <-> 3 H2O [cytosol] + H2S [cytosol] + 3 methylmenaquinone 7 [cytosol] | several | - | - | -
JM_Cre_733 | Oxaloacetate [extracellular] + H+ [extracellular] + Citrate [extracellular] <-> Oxaloacetate [cytosol] + H+ [cytosol] + Citrate [cytosol] | several | - | - | -
Mg2+-Importing Atpase | Mg [extracellular] + H2O [extracellular] + ATP [cytosol] -> ADP [cytosol] + Phosphate [cytosol] + H+ [cytosol] + Mg [cytosol] | several | 3.6.3.2, 7.2.2.m | - | -
Cotransport of L-leucine and H+ | 2 H+ [extracellular] + 2 L-Leucine [extracellular] <-> 2 H+ [cytosol] + 2 L-Leucine [cytosol] | several | - | - | -
adenosine transport via diffusion (extracellular to periplasm) | Adenosine [extracellular] <-> Adenosine [cytosol] | several | - | - | -
tryptophan uptake | L-Tryptophan [extracellular] <-> L-Tryptophan [cytosol] | several | - | - | -
calcium (Ca+2) transport via diffusion (extracellular to periplasm) | Ca2+ [extracellular] <-> Ca2+ [cytosol] | several | - | - | -
Cotransport of L-cysteine and H+ | 2 H+ [extracellular] + 2 L-Cysteine [extracellular] <-> 2 H+ [cytosol] + 2 L-Cysteine [cytosol] | several | - | - | -
Trans-Rxnbwi-115637.Ce.Maizeexp.Ile_Ile | H+ [extracellular] + L-Isoleucine [extracellular] <-> H+ [cytosol] + L-Isoleucine [cytosol] | several | - | - | -
Cotransport of L-histidine and H+ | 2 H+ [extracellular] + 2 L-Histidine [extracellular] <-> 2 H+ [cytosol] + 2 L-Histidine [cytosol] | several | - | - | -
Trans-Rxnbwi-115362.Ce.Maizeexp.Asn_Asn | L-Asparagine [extracellular] <-> L-Asparagine [cytosol] | several | - | - | -
L-Lysine Transport Out Via Proton Antiport Reversible | L-Lysine [extracellular] + H+ [extracellular] <-> L-Lysine [cytosol] + H+ [cytosol] | several | - | - | -
Cotransport of L-serine and H+ | 2 L-Serine [extracellular] + 2 H+ [extracellular] <-> 2 L-Serine [cytosol] + 2 H+ [cytosol] | several | - | - | -
Aspartate transport via proton symport (2 H) (periplasm) | L-Aspartate [extracellular] + 2 H+ [extracellular] <-> L-Aspartate [cytosol] + 2 H+ [cytosol] | several | - | - | -
Cotransport of L-alanine and H+ | 2 L-Alanine [extracellular] + 2 H+ [extracellular] <-> 2 L-Alanine [cytosol] + 2 H+ [cytosol] | several | - | - | -
Cotransport of L-glycine and H+ | 2 Glycine [extracellular] + 2 H+ [extracellular] <-> 2 Glycine [cytosol] + 2 H+ [cytosol] | several | - | - | -
Trans-Rxnbwi-115637.Ce.Maizeexp.Thr_Thr | H+ [extracellular] + L-Threonine [extracellular] <-> H+ [cytosol] + L-Threonine [cytosol] | several | - | - | -
D-Glucose Transport Via Pep:Pyr Pts | D-Glucose [extracellular] + Phosphoenolpyruvate [cytosol] -> Pyruvate [cytosol] + D-glucose-6-phosphate [cytosol] | several | - | - | -
sodium independent glutamine/arginine exchange | L-Arginine [extracellular] + L-Glutamine [extracellular] <-> L-Arginine [cytosol] + L-Glutamine [cytosol] | several | - | - | -